XMP biosynthesis via de novo pathway in Paraburkholderia bannensis

Class: Purine metabolism. Proteins placed by automatic annotation (unreviewed entries).

Sub-pathway: XMP from IMP
Step 1 of 1: IMP dehydrogenase (EC 1.1.1.205). Genes: guaB (F4827_001416, A0A7W9TUA5)
  IMP + NAD(+) + H2O = XMP + NADH + H(+) [RHEA:11708]
